Organism: Mycobacterium tuberculosis H37Ra. Proteins placed by automatic annotation (unreviewed entries).

Sub-pathway: D-glyceraldehyde 3-phosphate and glycerone phosphate from D-glucose
Step 3 of 4: 6-phosphofructokinase (EC 2.7.1.11); tagatose-6-phosphate kinase (EC 2.7.1.144). Genes: pfkA (MRA_3040, A5U722)
  beta-D-fructose 6-phosphate + ATP = beta-D-fructose 1,6-bisphosphate + ADP + H(+) [RHEA:16109]
  D-tagatofuranose 6-phosphate + ATP = D-tagatofuranose 1,6-bisphosphate + ADP + H(+) [RHEA:12420]
Step 4 of 4: fructose-bisphosphate aldolase (EC 4.1.2.13). Genes: fba (MRA_0372, A5TZ90)
  beta-D-fructose 1,6-bisphosphate = D-glyceraldehyde 3-phosphate + dihydroxyacetone phosphate [RHEA:14729]

Sub-pathway: pyruvate from D-glyceraldehyde 3-phosphate
Step 5 of 5: pyruvate kinase (EC 2.7.1.40). Genes: pykA (MRA_1627, A5U2X3)
  pyruvate + ATP = phosphoenolpyruvate + ADP + H(+) [RHEA:18157]

Pathway: glycolysis (carbohydrate degradation) in Mycobacterium tuberculosis H37Ra.
